# Protein homeostasis > ubiquitin-proteasome system > ubiquitin-fold protein conjugation > Cullin-based ubiquitylation complexes > SKP1-CUL1-FBX (SCF) E3 ubiquitin ligase complexes > F-BOX substrate adaptor activities > substrate adaptor (EDL)

Organism: Aquilegia oxysepala
Source: MapMan bin assignment (PLAZA 5.0)

Genes assigned to this bin (2):
- Aqoxy3G00464
- Aqoxy2G03254

Identifier: 19.2.2.8.1.4.2
Parent bin: Protein homeostasis > ubiquitin-proteasome system > ubiquitin-fold protein conjugation > Cullin-based ubiquitylation complexes > SKP1-CUL1-FBX (SCF) E3 ubiquitin ligase complexes > F-BOX substrate adaptor activities
